# Arginine biosynthesis - Patella vulgata (common limpet)
KEGG pathway pvul00220
Organism: Patella vulgata (common limpet) (Eukaryotes > Animals > other Protostomes > Mollusks)
Genes are placed on KEGG's reference pathway by orthology. The organism may not use every step.
Class: Metabolism > Amino acid metabolism

[Arginine biosynthesis, ornithine => arginine (module M00844, complete in this genome)]
Step 1: Carbamoyl phosphate + L-Ornithine => L-Citrulline. Carbamoyl phosphate + L-Ornithine <=> Orthophosphate + L-Citrulline (R01398, EC 2.1.3.3). Catalysed by ornithine carbamoyltransferase: 126830022.
Step 2: L-Citrulline + L-Aspartate => N-(L-Arginino)succinate. ATP + L-Citrulline + L-Aspartate <=> AMP + Diphosphate + N-(L-Arginino)succinate (R01954, EC 6.3.4.5). Catalysed by argininosuccinate synthase: 126807845, 126825356.
Step 3: N-(L-Arginino)succinate => L-Arginine + Fumarate. N-(L-Arginino)succinate <=> Fumarate + L-Arginine (R01086, EC 4.3.2.1). Catalysed by argininosuccinate lyase: 126831896.

[Ornithine-ammonia cycle (module M00978, partly present)]
Step 1: Ammonia => L-Glutamine. ATP + L-Glutamate + Ammonia <=> ADP + Orthophosphate + L-Glutamine (R00253, EC 6.3.1.2). Catalysed by glutamine synthetase: 126808654, 130010246.
Step 2: L-Glutamine => Carbamoyl phosphate. 2 ATP + L-Glutamine + HCO3- + H2O <=> 2 ADP + Orthophosphate + L-Glutamate + Carbamoyl phosphate (R00575, EC 6.3.5.5). Catalysed by carbamoyl-phosphate synthase / aspartate carbamoyltransferase / dihydroorotase: 126819068.
Step 3: Carbamoyl phosphate => L-Citrulline. Reaction R01398 (126830022), as in step 1 of module M00844.
Step 4: L-Citrulline => N-(L-Arginino)succinate. Reaction R01954 (126807845, 126825356), as in step 2 of module M00844.
Step 5: N-(L-Arginino)succinate => L-Arginine. Reaction R01086 (126831896), as in step 3 of module M00844.
Step 6: L-Arginine => CO2 + Ammonia. Reaction R13308. No gene is listed for this step.

[Further reactions]
* N-Acetylornithine => L-Ornithine. N-Acetylornithine + H2O <=> Acetate + L-Ornithine (R00669, EC 3.5.1.14). Catalysed by aminoacylase: 126827266, 126827264.
* L-Arginine => L-Ornithine + Urea. L-Arginine + H2O <=> L-Ornithine + Urea (R00551, EC 3.5.3.1). Catalysed by arginase: 126820942.
* L-Glutamate <=> Ammonia. L-Glutamate + NAD+ + H2O <=> 2-Oxoglutarate + Ammonia + NADH + H+ (R00243, EC 1.4.1.3). Catalysed by glutamate dehydrogenase (NAD(P)+): 126812102.
* L-Glutamate <=> Ammonia. L-Glutamate + NADP+ + H2O <=> 2-Oxoglutarate + Ammonia + NADPH + H+ (R00248, EC 1.4.1.3). Catalysed by glutamate dehydrogenase (NAD(P)+): 126812102.
* L-Arginine <=> L-Citrulline. 2 L-Arginine + 4 Oxygen + 3 NADPH + 3 H+ <=> 2 Nitric oxide + 2 L-Citrulline + 3 NADP+ + 4 H2O (R00557, EC 1.14.13.39). Catalysed by nitric-oxide synthase, brain: 126823850.
* L-Glutamine => Ammonia. L-Glutamine + H2O <=> L-Glutamate + Ammonia (R00256, EC 3.5.1.2, 6.3.5.5). Catalysed by glutaminase: 126808884; carbamoyl-phosphate synthase / aspartate carbamoyltransferase / dihydroorotase: 126819068.
* Urea => Ammonia + HCO3-. Urea + 2 H2O <=> HCO3- + 2 Ammonia (R13420, EC 3.5.1.5). Catalysed by urease: 126826991.
* 2-Oxoglutarate => L-Glutamate. L-Alanine + 2-Oxoglutarate <=> Pyruvate + L-Glutamate (R00258, EC 2.6.1.2). Catalysed by alanine transaminase: 126828170, 126816407.
* 2-Oxoglutarate => L-Glutamate. L-Aspartate + 2-Oxoglutarate <=> Oxaloacetate + L-Glutamate (R00355, EC 2.6.1.1). Catalysed by aspartate aminotransferase, cytoplasmic: 130010401, 126823337, 126815735; aspartate aminotransferase, mitochondrial: 126814895.

[Compounds on the reference map, across all species]
CO2; Ammonia; L-Glutamate; 2-Oxoglutarate; L-Aspartate; L-Arginine; L-Glutamine; L-Ornithine; Urea; Fumarate; Carbamoyl phosphate; L-Citrulline; N-Acetylornithine; N-Acetyl-L-glutamate; Urea-1-carboxylate; N-Acetyl-L-glutamate 5-semialdehyde; N-(L-Arginino)succinate; N-Acetyl-L-glutamate 5-phosphate; N-Acetyl-L-citrulline; LysW-L-glutamate; LysW-L-glutamyl 5-phosphate; LysW-L-glutamate 5-semialdehyde; LysW-L-ornithine

[Modules complete in this genome]
* Arginine biosynthesis, ornithine => arginine (M00844)

[Related pathways]
* Citrate cycle (TCA cycle); Pyrimidine metabolism; Alanine, aspartate and glutamate metabolism; Arginine and proline metabolism; D-Amino acid metabolism; Nitrogen metabolism
